Trehalose biosynthesis in Mucilaginibacter auburnensis

Class: Glycan biosynthesis. Proteins placed by automatic annotation (unreviewed entries).

Other members. Genes: CLV57_1524 (A0A2H9VUN3)
